A KEGG organism pathway
Organism: Carnobacterium maltaromaticum (Prokaryotes > Bacteria > Bacilli > Carnobacterium)
Derived from the reference map by orthology, which does not show that the pathway is active here.

[Reaction sequence 1]
(1) L-Glutamate => gamma-L-Glutamyl-L-cysteine. ATP + L-Glutamate + L-Cysteine <=> ADP + Orthophosphate + gamma-L-Glutamyl-L-cysteine (R00894, EC 6.3.2.2). Catalysed by glutamate---cysteine ligase: gshAB (BN424_2325); glutamate---cysteine ligase / glutathione synthase: gshAB (BN424_1319).
(2) gamma-L-Glutamyl-L-cysteine => Glutathione. ATP + gamma-L-Glutamyl-L-cysteine + Glycine <=> ADP + Orthophosphate + Glutathione (R00497, EC 6.3.2.3). Catalysed by glutamate---cysteine ligase / glutathione synthase: gshAB.

[Further reactions]
* NADPH + Glutathione disulfide => NADP+ + Glutathione. 2 Glutathione + NADP+ <=> Glutathione disulfide + NADPH + H+ (R00115, EC 1.8.1.7). Catalysed by glutathione reductase (NADPH): gor (BN424_2833).
* Glutathione => Glutathione disulfide. Hydrogen peroxide + 2 Glutathione <=> Glutathione disulfide + 2 H2O (R00274, EC 1.11.1.9). Catalysed by glutathione peroxidase: gpo (BN424_3492).
* NADP+ => NADPH. Isocitrate + NADP+ <=> 2-Oxoglutarate + CO2 + NADPH + H+ (R00267, EC 1.1.1.42). Catalysed by isocitrate dehydrogenase: icd (BN424_1377).
* NADP+ => NADPH. 6-Phospho-D-gluconate + NADP+ <=> D-Ribulose 5-phosphate + CO2 + NADPH + H+ (R01528, EC 1.1.1.44). Catalysed by 6-phosphogluconate dehydrogenase: gnd (BN424_2179), gnd (BN424_555).
* NADP+ => NADPH. beta-D-Glucose 6-phosphate + NADP+ <=> D-Glucono-1,5-lactone 6-phosphate + NADPH + H+ (R02736, EC 1.1.1.363, 1.1.1.49). Catalysed by glucose-6-phosphate 1-dehydrogenase: zwf (BN424_2064).

This pathway is Glutathione metabolism - Carnobacterium maltaromaticum.
KEGG pathway cml00480
Class: Metabolism > Metabolism of other amino acids
